Organism: Saccharum spontaneum
Source: MapMan bin assignment (PLAZA 5.0)

Genes assigned to this bin (9):
Sspon.03G0042280-1C, Sspon.04G0009460-1A, Sspon.04G0009460-1P, Sspon.04G0009460-2B, Sspon.04G0009460-3C, Sspon.04G0009460-4D, Sspon.04G0022910-1B, Sspon.04G0022910-2D, Sspon.07G0010510-1A

MapMan bin: Cytoskeleton organisation > microfilament network > actin polymerisation > fimbrin actin-crosslinking factor
Identifier: 20.2.2.4
Parent bin: Cytoskeleton organisation > microfilament network > actin polymerisation
